cinnamoyl-CoA biosynthesis

Organism: Solanum lycopersicum
Source: TomatoCyc table of 20230103 (computationally predicted pathway/genome database)

Reactions in order:
1. L-phenylalanine => trans-cinnamate + ammonium (EC 4.3.1.25, 4.3.1.24; PHENYLALANINE-AMMONIA-LYASE-RXN)
   enzyme: phenylalanine ammonia-lyase, encoded by Solyc00g500095.1, Solyc00g500353.1, Solyc03g042560.3, Solyc03g071870.1, Solyc03g078280.3, Solyc05g056170.3, Solyc09g007890.1, Solyc09g007900.5, Solyc09g007920.4, Solyc10g011920.3, Solyc10g011925.2, Solyc10g011930.1, Solyc10g086180.2
2. trans-cinnamate + coenzyme A + ATP => (E)-cinnamoyl-CoA + AMP + diphosphate (EC 6.2.1; RXN-2001)
   enzyme: cinnamate:CoA ligase, encoded by Solyc02g081360.4, Solyc02g081370.2, Solyc03g031870.3

Genes (16): Solyc00g500095, Solyc00g500353, Solyc03g042560, Solyc03g071870, Solyc03g078280, PAL2, Solyc09g007890, Solyc09g007900, PAL3, Solyc10g011920, Solyc10g011925, Solyc10g011930, Solyc10g086180, Solyc02g081360, Solyc02g081370, Solyc03g031870

Identifier: PWY-6457
Synonyms: (E)-cinnamoyl-CoA biosynthesis; trans-cinnamoyl-coenzyme A biosynthesis; cinnamoyl-CoA biosynthesis
Pathway class: Aromatic Compound Biosynthesis; Cinnamate Biosynthesis
Linked pathways: salicylate -> volatile benzenoid biosynthesis I (ester formation); benzoyl-CoA -> volatile benzenoid biosynthesis I (ester formation)
Evidence in the reference record: experimental
References: PMID 12502351, 12082112, 12511484, 19896942

Summary (from the reference record of this pathway):
General Background (E)-cinnamoyl-CoA and the closely related compound, 4-coumaroyl-CoA are important precursors to a number of compound classes, including phenylpropanoids, flavonoids, and volatile benzenoids in plants and polyketides in plants and bacteria [PMID 12502351, 19258320]. Members of these classes can play many roles, for instance as defense, signaling, pigment, and aroma compounds. About This Pathway Both (E)-cinnamoyl-CoA and 4-coumaroyl-CoA are derived from trans-cinnamate produced from L-phenylalanine by the activity of a phenylalanine ammonia lysase (PAL). Their only structural difference is the presence of a hydroxyl group in the 4-position on the benzene ring. If the hydroxyl group is added directly to trans-cinnamate, then 4-coumaroyl-CoA can be made without a (E)-cinnamoyl-CoA intermediate (see phenylpropanoid biosynthesis, initial reactions and phenylpropanoid biosynthesis). However, as shown in this pathway, trans-cinnamate can be also be a direct substrate for a CoA ligase. In some cases, the (E)-cinnamoyl-CoA generated by this enzyme may be used directly in secondary metabolic pathways (e.g. benzoate biosynthesis I (CoA-dependent, β-oxidative), pinobanksin biosynthesis), however, it may also be used to produce 4-coumaroyl-CoA through a late hydroxylation (e.g. curcuminoid biosynthesis). Although PAL has been well-characterized in plants since its initial discovery in 1961 [PMID 14458851], it wasn't until much later than an enzyme believed to be responsible for catalyzing the second step in this pathway was first identified in bacteria [PMID 12502351]. In plants, the first step in this pathway is often rate limiting, for example, in the production of flavonoids. Therefore, expression levels and activity levels of PAL are often highly regulated and changes are induced by different stresses (rev. in [PMID 17612622], ex. in [PMID 16456646]).
